Menaquinone biosynthesis in Anaerotalea alkaliphila

Class: Quinol/quinone metabolism. Proteins placed by automatic annotation (unreviewed entries).

Other members. Genes: GXN74_06005 (A0A7X5HV88), GXN74_02240 (A0A7X5KM43)
